Glyoxylate cycle in Morella rubra

Class: Carbohydrate metabolism. Proteins placed by automatic annotation (unreviewed entries).

Sub-pathway: (S)-malate from isocitrate
Step 1 of 2: isocitrate lyase (EC 4.1.3.1). Genes: CJ030_MR1G020573 (A0A6A1WP65)
  D-threo-isocitrate = glyoxylate + succinate [RHEA:13245]
Step 2 of 2: malate synthase (EC 2.3.3.9). Genes: CJ030_MR4G021006 (A0A6A1VX24)
  glyoxylate + acetyl-CoA + H2O = (S)-malate + CoA + H(+) [RHEA:18181]
